Organism: Bos taurus

Inferred computationally, by protein orthology, from the curated human pathway; names of forms and residue numbers follow that pathway's proteins.

Steps, following the curated links (steps without a link are placed after those that make their inputs):

Reaction 1: HSBP1 oligomer binds ESRs
Reaction: ESRs + HSBP1 oligomer => ESRs:HSBP1 oligomer
Takes place in: cytosol
Where:
  ESRs = any of ESR1, ESR2
  ESRs:HSBP1 oligomer = complex of ESRs, HSBP1 oligomer
References, PMID: 15496458, 22031296, 27288742, 17535799, 20439495, 15033483
Followed by: step 2

Reaction 2: ZDHHC7, ZDHHC21 palmitoylate ESR1
Reaction: PALM-CoA + ESRs:HSBP1 oligomer => PalmS-ESRs + HSBP1 oligomer + CoA-SH
Takes place in: cytosol
Catalyst: ZDHHC7, ZDHHC21 [Golgi membrane], protein-cysteine S-palmitoyltransferase activity (EC 2.3.1.225)
Where:
  PALM-CoA = palmitoyl-CoA(4-)
  PalmS-ESRs = any of PalmS-ESR1, PalmS-ESR2, PalmS-ER alpha46 (ESR1)
  PalmS-ESR1: with S-palmitoyl-L-cysteine at 447
  PalmS-ESR2: with S-palmitoyl-L-cysteine at 399
  PalmS-ER alpha46 (ESR1): with S-palmitoyl-L-cysteine at 274
  CoA-SH = coenzyme A(4-)
  ZDHHC7, ZDHHC21 = any of ZDHHC7, ZDHHC21
References, PMID: 25587652, 15496458, 22031296, 27288742, 17535799, 17424910, 15033483
Followed by: step 3

Reaction 3: PalmS-ESRs bind CAVs
Reaction: PalmS-ESRs [cytosol] + CAVs [Golgi membrane] => PalmS-ESRs:CAVs [Golgi membrane]
Where:
  CAVs = any of CAV1, CAV2
  PalmS-ESRs:CAVs = complex of PalmS-ESRs, CAVs
References, PMID: 15496458, 11773442, 22031296, 17535799, 15033483
Followed by: step 4

Reaction 4: PalmS-ESRs:CAVs translocate to plasma membrane
Reaction: PalmS-ESRs:CAVs [Golgi membrane] => PalmS-ESRs [plasma membrane] + CAVs [plasma membrane]
References, PMID: 11981029, 22031296, 27288742, 16645038, 17535799, 16274718, 15033483, 20439495, 12588983
Followed by: step 5

Reaction 5: PRMT1 methylates ESRs
Reaction: AdoMet [cytoplasm] + PalmS-ESRs [plasma membrane] => Me-PalmS-ESRs [plasma membrane] + SAH [cytosol]
Catalyst: PRMT1 [cytosol], protein methyltransferase activity (EC 2.1.1)
Activated by: ESTG [extracellular region]
Where:
  AdoMet = S-adenosyl-L-methionine zwitterion
  Me-PalmS-ESRs = any of Me260-PalmS-ESR1, Me87-PalmS-ER alpha36 (ESR1), Me-PalmS-ESR2
  Me260-PalmS-ESR1: with S-palmitoyl-L-cysteine at 447, omega-N-methyl-L-arginine at 260
  Me87-PalmS-ER alpha36 (ESR1): with S-palmitoyl-L-cysteine at 274, omega-N-methyl-L-arginine at 87
  Me-PalmS-ESR2: with S-palmitoyl-L-cysteine at 399, omega-N-methyl-L-arginine
  SAH = S-adenosyl-L-homocysteine zwitterion
  ESTG = estrogen
References, PMID: 28539435, 18657504, 11029009
Followed by: step 6

Reaction 6: Estrogen stimulates dimerization of plasma membrane estrogen receptors
Reaction: 2 ESTG [extracellular region] + 2 Me-PalmS-ESRs [plasma membrane] => ESTG:Me-PalmS-ESR dimers [plasma membrane]
Where:
  ESTG:Me-PalmS-ESR dimers = complex of 2 ESTG, 2 Me-PalmS-ESRs
References, PMID: 15496458, 22031296, 20439495, 15231873
Followed by: step 7

Reaction 7: ESR binds STRN
Reaction: ESTG:Me-PalmS-ESR dimers [plasma membrane] + 2 STRN [cytosol] => PalmS-ESRs:STRN:ESTG [plasma membrane]
Where:
  PalmS-ESRs:STRN:ESTG = complex of ESTG:Me-PalmS-ESR dimers, 2 STRN
References, PMID: 15569929

Reaction 8: Heterotrimeric G protein (i) binds membrane-associated ESRs:ESTG
Reaction: Heterotrimeric G-protein Gi (inactive) [plasma membrane] + ESRs:STRN:ESTG [cytosol] => ESTG:ESRs:STRN:heterotrimeric G(i) protein [plasma membrane]
Where:
  Heterotrimeric G-protein Gi (inactive) = complex of G-protein beta-gamma complex, G-protein alpha (i):GDP
  G-protein beta-gamma complex = complex of GNB, G-protein gamma subunit
  GNB = any of GNB1, GNB2, GNB3, GNB4, GNB5
  G-protein gamma subunit = any of GNG2, GNG3, GNG4, GNG5, GNG7, GNG8, GNGT2, GNG10, GNG11, GNG12, GNG13, GNGT1
  G-protein alpha (i):GDP = complex of G alpha (i), GDP
  G alpha (i) = any of GNAI3, GNAI1, GNAI2, GNAT3
  ESRs:STRN:ESTG = complex of 2 ESTG, 2 ESRs, 2 STRN
  ESTG:ESRs:STRN:heterotrimeric G(i) protein = complex of Heterotrimeric G-protein Gi (inactive), ESRs:STRN:ESTG
References, PMID: 25587652, 11689445, 27288742, 11369763
Followed by: step 9

Reaction 9: G-proteins dissociate from plasma-membrane estrogen receptors
Reaction: ESTG:ESRs:STRN:heterotrimeric G(i) protein [plasma membrane] => G-protein beta-gamma complex [plasma membrane] + ESRs:STRN:ESTG [cytosol] + G-protein alpha (i):GDP [plasma membrane]
References, PMID: 11689445, 22266855, 11369763
Followed by: step 10

Reaction 10: Membrane estrogen receptors bind SRC
Reaction: MyrG-SRC [plasma membrane] + ESRs:STRN:ESTG [cytosol] => ESRs:STRN:ESTG:MyrG-SRC [plasma membrane]
Activated by: G-protein alpha (i):GDP [plasma membrane] | G-protein beta-gamma complex [plasma membrane]
Where:
  MyrG-SRC: with N-myristoylglycine at 2
  ESRs:STRN:ESTG:MyrG-SRC = complex of MyrG-SRC, ESRs:STRN:ESTG
References, PMID: 21851428, 17037979, 17916740, 15956360, 27288742, 12431978, 21680538, 11369763, 22028449, 19879889, 17921256, 12808053, 11029403, 12511868, 11689445, 22266855, 12388769, 11029009
Followed by: step 11

Reaction 11: ESR-associated SRC autophosphorylates
Reaction: ESRs:STRN:ESTG:MyrG-SRC [plasma membrane] + ATP [cytosol] => ADP [cytosol] + ESRs:STRN:ESTG:MyrG-pY419-SRC [plasma membrane]
Catalyst: ESRs:STRN:ESTG:MyrG-SRC [plasma membrane], protein tyrosine kinase activity (active unit: MyrG-SRC) (EC 2.7.10.2)
Where:
  ESRs:STRN:ESTG:MyrG-pY419-SRC = complex of ESRs:STRN:ESTG, phospho-MyrG-p-Y419-SRC
  phospho-MyrG-p-Y419-SRC: with N-myristoylglycine at 2, O4'-phospho-L-tyrosine at 419
References, PMID: 18657504, 11689445, 22266855, 12431978, 11029009
Followed by: step 12

Reaction 12: PI3K binds membrane-associated estrogen receptors
Reaction: ESRs:STRN:ESTG:MyrG-pY419-SRC [plasma membrane] + PI3K alpha [cytosol] => ESRs:STRN:ESTG:MyrG-pY419 SRC:PI3K alpha [plasma membrane]
Where:
  PI3K alpha = complex of PIK3CA, PI3K-regulatory subunits
  PI3K-regulatory subunits = any of PIK3R1, PIK3R2, PIK3R3
  ESRs:STRN:ESTG:MyrG-pY419 SRC:PI3K alpha = complex of ESRs:STRN:ESTG:MyrG-pY419-SRC, PI3K alpha
References, PMID: 20861220, 11029403, 18657504, 25587652, 11689445, 11044445, 22266855, 12682286, 12431978, 11029009, 15314172
Followed by: step 13

Reaction 13: PTK2 is recruited to methylated ESR1
Reaction: Me260-ESR1:STRN:ESTG:MyrG-pY419 SRC:PI3K alpha [plasma membrane] + phospho-pY-PTK2 homologue A0A3Q1MAA1 [cytosol] => Me260-ESR1:STRN:ESTG: MyrG-pY419 SRC:PI3Kalpha:pY-PTK2 [plasma membrane]
Where:
  Me260-ESR1:STRN:ESTG:MyrG-pY419 SRC:PI3K alpha = complex of 2 STRN, PI3K alpha, ESTG:Me260-ESR1 dimer, phospho-MyrG-p-Y419-SRC
  ESTG:Me260-ESR1 dimer = complex of 2 Me260-ESR1, 2 ESTG
  Me260-ESR1: with omega-N-methyl-L-arginine at 260
  phospho-pY-PTK2 homologue A0A3Q1MAA1: with O4'-phospho-L-tyrosine
  Me260-ESR1:STRN:ESTG: MyrG-pY419 SRC:PI3Kalpha:pY-PTK2 = complex of Me260-ESR1:STRN:ESTG:MyrG-pY419 SRC:PI3K alpha, phospho-pY-PTK2 homologue A0A3Q1MAA1
References, PMID: 18657504

Reaction 14: PTK2 binds activated EGFR
Reaction: EGF-like ligands:p-6Y EGFR dimer [plasma membrane] + A0A3Q1MAA1 [cytosol] => EGF-like ligands:p-6Y EGFR:PTK2 [plasma membrane]
Where:
  EGF-like ligands:p-6Y EGFR dimer = complex of 2 p-6Y-EGFR, 2 EGF-like ligands
  p-6Y-EGFR: with O4'-phospho-L-tyrosine at 1016, O4'-phospho-L-tyrosine at 1069, O4'-phospho-L-tyrosine at 1092, O4'-phospho-L-tyrosine at 1110, O4'-phospho-L-tyrosine at 1172, O4'-phospho-L-tyrosine at 1197
  EGF-like ligands = any of TGFA(40-89), AREG(101-187), EPGN(23-154), BTC(32-111), EREG(63-108), HBEGF(63-148)
  EGF-like ligands:p-6Y EGFR:PTK2 = complex of EGF-like ligands:p-6Y EGFR dimer, A0A3Q1MAA1
References, PMID: 9616126, 29738483, 10806474, 15657067, 20650261, 10427092
Follows, from another pathway: EGFR autophosphorylation
Followed by: step 15

Reaction 15: PTK2 autophosphorylates downstream of EGFR
Reaction: EGF-like ligands:p-6Y EGFR:PTK2 [plasma membrane] + ATP [cytosol] => EGF-like ligands:p-6Y EGFR dimer:p-Y397 PTK2 [plasma membrane] + ADP [cytosol]
Catalyst: EGF-like ligands:p-6Y EGFR:PTK2 [plasma membrane], protein tyrosine kinase activity (active unit: A0A3Q1MAA1) (EC 2.7.10.2)
Where:
  EGF-like ligands:p-6Y EGFR dimer:p-Y397 PTK2 = complex of EGF-like ligands:p-6Y EGFR dimer, p-Y397-PTK2 homologue A0A3Q1MAA1
  p-Y397-PTK2 homologue A0A3Q1MAA1: with O4'-phospho-L-tyrosine at 397
References, PMID: 16239258, 29738483, 10806474, 24039841, 20650261, 15090535, 16835357

Reaction 16: SPHK1 phosphorylates sphingosine in response to E2 stimulation
Reaction: SPG => S1P
Takes place in: plasma membrane
Catalyst: SPHK1 [cytosol], sphingosine kinase activity (EC 2.7.1.91)
Activated by: ESTG:Me260-ESR1 dimer [cytosol]
Where:
  SPG = sphingoid base(1+)
  S1P = sphingosine 1-phosphate(1-)
References, PMID: 16636149, 11185956, 24530924, 12881510, 15044318, 11043579, 12588983
Followed by: step 17

Reaction 17: S1P binds S1PR3 in response to E2 stimulation
Reaction: S1P + S1PR3 => S1P:S1PR3
Takes place in: plasma membrane
Where:
  S1P:S1PR3 = complex of S1PR3, S1P
References, PMID: 16636149, 11185956, 12881510, 15044318, 11043579, 12588983

Reaction 18: Estrogen receptor binds IGF1R and SHC1 in response to estrogen
Reaction: ESTG:Me260-ESR1 dimer [cytosol] + p-Y1161,1165,1166-IGF1R [plasma membrane] + SHC1(1-583) [cytosol] => ESTG:ESR1:p-3Y-IGF1R:SHC1 [plasma membrane]
Where:
  p-Y1161,1165,1166-IGF1R = complex of 2 p-Y1161,Y1165,Y1166-IGF1R(741-1367), 2 IGF1R(31-736)
  p-Y1161,Y1165,Y1166-IGF1R(741-1367): with O4'-phospho-L-tyrosine at 1161, O4'-phospho-L-tyrosine at 1165, O4'-phospho-L-tyrosine at 1166
  ESTG:ESR1:p-3Y-IGF1R:SHC1 = complex of ESTG:Me260-ESR1 dimer, p-Y1161,1165,1166-IGF1R, SHC1(1-583)
References, PMID: 7750475, 17525128, 12048194, 19138696, 11773443, 10749889, 10319328, 14764897, 8876252, 9565625
Followed by: step 19

Reaction 19: MMPs cleave HB-EGF
Reaction: HBEGF(20-208) [plasma membrane] => HBEGF(63-148) [extracellular region] + HBEGF [plasma membrane]
Catalyst: MMP2,3,7,9 [extracellular region], metalloendopeptidase activity (EC 3.4.24.-)
Activated by: ESTG:ESR1:p-3Y-IGF1R:SHC1 [plasma membrane] | S1P:S1PR3 [plasma membrane]
Where:
  MMP2,3,7,9 = any of MMP2(110-660), MMP3(100-477), MMP7(95-267), MMP9(107-707)
References, PMID: 17525128, 9395517, 12421825, 19138696, 11825873, 14764897

Reaction 20: NO biosynthesis
Reaction: 3 NADPH + O2 + 2 L-Arg + H+ => 2 NO + 4 H2O + 2 L-Citrulline + 3 NADP+
Takes place in: cytosol
Catalyst: p-S1177-eNOS:CaM:HSP90:p-AKT1:BH4 [plasma membrane], nitric-oxide synthase activity (active unit: phospho-2xPalmC-MyrG-p-S1177-NOS3) (EC 1.14.13.39)
Negative regulators: ADMA
Where:
  L-Arg = L-argininium(1+)
  NO = nitric oxide
  L-Citrulline = L-citrulline zwitterion
  p-S1177-eNOS:CaM:HSP90:p-AKT1:BH4 = complex of BH4, p-S1177-eNOS:CaM:HSP90:p-AKT1
  BH4 = sapropterin
  p-S1177-eNOS:CaM:HSP90:p-AKT1 = complex of Ghost homologue of p-T308,S473-AKT1, p-S1177-eNOS dimer, CALM1:4xCa2+, HSP90AA1
  p-S1177-eNOS dimer = complex of 2 BH4, 2 FMN, 2 ferroheme, 2 phospho-2xPalmC-MyrG-p-S1177-NOS3, Zn2+, 2 FAD(3-)
  ferroheme = ferroheme b(2-)
  phospho-2xPalmC-MyrG-p-S1177-NOS3: with O-phospho-L-serine at 1177, S-palmitoyl-L-cysteine at 15, S-palmitoyl-L-cysteine at 26, N-myristoylglycine at 2
  CALM1:4xCa2+ = complex of 4 Ca2+, A0A3Q1MR28
  ADMA = N(omega),N(omega)-dimethyl-L-argininium(1+)
References, PMID: 8782602, 9173876, 1378832, 15467163, 7526779
Follows, from another pathway: The cofactor BH4 is required for electron transfer in the eNOS catalytic cycle

Participating genes (sub-pathways included) (63): A0A3Q1MAA1, A0A3Q1MR28, AREG, BTC, CAV1, CAV2, CDKN1B, EGFR, EPGN, EREG, ESR1, ESR2, FOXO3, G3MXH2, GNAI1, GNAI2, GNAI3, GNAT3, GNB1, GNB2, GNB3, GNB4, GNB5, GNG10, GNG11, GNG12, GNG13, GNG2, GNG3, GNG4, GNG5, GNG7, GNG8, GNGT1, GNGT2, HBEGF, HSP90AA1, IGF1R, KRAS, MAPK1, MMP2, MMP3, MMP7, MMP9, NOS3, NRAS, PDPK1, PIK3CA, PIK3R1, PIK3R2, PIK3R3, PRKCZ, PRMT1, S1PR3, SHC1, SPHK1, SRC, STRN, TGFA, UHMK1, XPO1, ZDHHC21, ZDHHC7

Pathway: Extra-nuclear estrogen signaling
Reactome R-BTA-9009391

Parent pathway: ESR-mediated signaling
Child pathways:
- Estrogen-stimulated signaling through PRKCZ
- Estrogen-dependent nuclear events downstream of ESR-membrane signaling

References, PMID: 21851428, 29980625, 18657504, 17037979, 15496458, 17916740, 27288742, 21354435, 16274718, 17424910, 15956359, 15033483, 21680538, 22028449, 28539435, 12511868, 14534365, 22031296, 22446104, 17535799